A KEGG organism pathway
Organism: Aspergillus oryzae (Eukaryotes > Fungi > Ascomycetes > Eurotiomycetes)
Projected from a reference pathway through KEGG orthologs, so not all of it need apply to this organism.

## Reaction sequence 1
1) Tetrahydrofolate <=> 5,10-Methylenetetrahydrofolate. 5,10-Methylenetetrahydrofolate + Glycine + H2O <=> Tetrahydrofolate + L-Serine (R00945, EC 2.1.2.1). Catalysed by glycine hydroxymethyltransferase: unnamed protein product (AO090005001302), unnamed protein product (AO090011000915).
2) 5,10-Methylenetetrahydrofolate <=> 5,10-Methenyltetrahydrofolate. 5,10-Methylenetetrahydrofolate + NADP+ <=> 5,10-Methenyltetrahydrofolate + NADPH (R01220, EC 1.5.1.5). Catalysed by methylenetetrahydrofolate dehydrogenase (NADP+) / methenyltetrahydrofolate cyclohydrolase / formyltetrahydrofolate synthetase: unnamed protein product (AO090005001405). Alternatively: 5,10-Methylenetetrahydrofolate + NAD+ <=> 5,10-Methenyltetrahydrofolate + NADH (R01218, EC 1.5.1.15). Catalysed by methylenetetrahydrofolate dehydrogenase (NAD+): unnamed protein product (AO090005000616), unnamed protein product (AO090009000139).
3) 5,10-Methenyltetrahydrofolate <=> 10-Formyltetrahydrofolate. 5,10-Methenyltetrahydrofolate + H2O <=> 10-Formyltetrahydrofolate + H+ (R01655, EC 3.5.4.9). Catalysed by methylenetetrahydrofolate dehydrogenase (NADP+) / methenyltetrahydrofolate cyclohydrolase / formyltetrahydrofolate synthetase: unnamed protein product.
4) 10-Formyltetrahydrofolate <=> Tetrahydrofolate. Tetrahydrofolate + Formate + ATP <=> ADP + Orthophosphate + 10-Formyltetrahydrofolate (R00943, EC 6.3.4.3). Catalysed by methylenetetrahydrofolate dehydrogenase (NADP+) / methenyltetrahydrofolate cyclohydrolase / formyltetrahydrofolate synthetase: unnamed protein product.

## Reaction sequence 2
1) L-Methionine => S-Adenosyl-L-methionine. Orthophosphate + Diphosphate + S-Adenosyl-L-methionine <=> ATP + L-Methionine + H2O (R00177, EC 2.5.1.6). Catalysed by S-adenosylmethionine synthetase: unnamed protein product (AO090038000357), unnamed protein product (AO090102000290), unnamed protein product (AO090701000299).
2) S-Adenosyl-L-methionine => S-Adenosyl-L-homocysteine. S-Adenosyl-L-methionine + DNA cytosine <=> S-Adenosyl-L-homocysteine + 5-Methylcytosine in DNA (R04858, EC 2.1.1.37). Catalysed by DNA (cytosine-5)-methyltransferase 1: unnamed protein product (AO090701000174).
3) S-Adenosyl-L-homocysteine => L-Homocysteine. S-Adenosyl-L-homocysteine + H2O <=> Adenosine + L-Homocysteine (R00192, EC 3.13.2.1). Catalysed by adenosylhomocysteinase: unnamed protein product (AO090038000417).
4) L-Serine + L-Homocysteine => L-Cystathionine. L-Serine + L-Homocysteine <=> L-Cystathionine + H2O (R01290, EC 4.2.1.22). Catalysed by cystathionine beta-synthase: unnamed protein product (AO090011000931).

## Further reactions
L-Cystathionine => L-Cysteine. L-Cystathionine + H2O <=> L-Cysteine + Ammonia + 2-Oxobutanoate (R01001, EC 4.4.1.1). Catalysed by cystathionine gamma-lyase: unnamed protein product (AO090103000051).
Betaine aldehyde => Betaine. Betaine aldehyde + NAD+ + H2O <=> Betaine + NADH + 2 H+ (R02565, EC 1.2.1.8). Catalysed by betaine-aldehyde dehydrogenase: unnamed protein product (AO090103000021).
Betaine aldehyde => Betaine. Betaine aldehyde + NADP+ + H2O <=> Betaine + NADPH + 2 H+ (R02566, EC 1.2.1.8). Catalysed by betaine-aldehyde dehydrogenase: unnamed protein product.
Tetrahydrofolate + N,N-Dimethylglycine => 5,10-Methylenetetrahydrofolate + Sarcosine. N,N-Dimethylglycine + Tetrahydrofolate + Oxygen <=> Sarcosine + 5,10-Methylenetetrahydrofolate + Hydrogen peroxide (R01564, EC 1.5.3.10). Catalysed by dimethylglycine oxidase: unnamed protein product (AO090023000142).
Tetrahydrofolate <=> 5,10-Methylenetetrahydrofolate. [Protein]-S8-aminomethyldihydrolipoyllysine + Tetrahydrofolate <=> Dihydrolipoylprotein + 5,10-Methylenetetrahydrofolate + Ammonia (R04125, EC 2.1.2.10). Catalysed by glycine cleavage system T protein (aminomethyltransferase): unnamed protein product (AO090038000338).
5,10-Methylenetetrahydrofolate => 5-Methyltetrahydrofolate. 5-Methyltetrahydrofolate + NADP+ <=> 5,10-Methylenetetrahydrofolate + NADPH + H+ (R01224, EC 1.5.1.53). Catalysed by methylenetetrahydrofolate reductase (NADPH): unnamed protein product (AO090026000520), unnamed protein product (AO090102000557).
5,10-Methylenetetrahydrofolate <=> Dihydrofolate. dUMP + 5,10-Methylenetetrahydrofolate <=> Dihydrofolate + dTMP (R02101, EC 2.1.1.45). Catalysed by thymidylate synthase: unnamed protein product (AO090206000066).
Dihydrofolate <=> Tetrahydrofolate. Tetrahydrofolate + NAD+ <=> Dihydrofolate + NADH + H+ (R00936, EC 1.5.1.3). Catalysed by dihydrofolate reductase: unnamed protein product (AO090011000807).
Dihydrofolate <=> Tetrahydrofolate. Tetrahydrofolate + NADP+ <=> Dihydrofolate + NADPH + H+ (R00939, EC 1.5.1.3). Catalysed by dihydrofolate reductase: unnamed protein product.
5,10-Methenyltetrahydrofolate => Folinic acid. Folinic acid <=> 5,10-Methenyltetrahydrofolate + H2O (R02300, EC 2.1.2.10). Catalysed by glycine cleavage system T protein (aminomethyltransferase): unnamed protein product.
Folinic acid => 5,10-Methenyltetrahydrofolate. ATP + Folinic acid + H+ <=> ADP + Orthophosphate + 5,10-Methenyltetrahydrofolate (R02301, EC 6.3.3.2). Catalysed by 5-formyltetrahydrofolate cyclo-ligase: unnamed protein product (AO090005000463).
5,10-Methenyltetrahydrofolate => Tetrahydrofolate. 5'-Phosphoribosylglycinamide + 5,10-Methenyltetrahydrofolate + H2O <=> 5'-Phosphoribosyl-N-formylglycinamide + Tetrahydrofolate (R04326, EC 2.1.2.2). Catalysed by phosphoribosylglycinamide formyltransferase: unnamed protein product (AO090011000545).
10-Formyltetrahydrofolate => Tetrahydrofolate. 10-Formyltetrahydrofolate + H2O <=> Formate + Tetrahydrofolate (R00944, EC 3.5.1.10). Catalysed by formyltetrahydrofolate deformylase: unnamed protein product (AO090023000412).
10-Formyltetrahydrofolate <=> Tetrahydrofolate. 10-Formyltetrahydrofolate + 5'-Phosphoribosylglycinamide <=> Tetrahydrofolate + 5'-Phosphoribosyl-N-formylglycinamide (R04325, EC 2.1.2.2). Catalysed by phosphoribosylglycinamide formyltransferase: unnamed protein product.
10-Formyltetrahydrofolate <=> Tetrahydrofolate. 10-Formyltetrahydrofolate + 1-(5'-Phosphoribosyl)-5-amino-4-imidazolecarboxamide <=> Tetrahydrofolate + 1-(5'-Phosphoribosyl)-5-formamido-4-imidazolecarboxamide (R04560, EC 2.1.2.3). Catalysed by phosphoribosylaminoimidazolecarboxamide formyltransferase / IMP cyclohydrolase: unnamed protein product (AO090023000806).
L-Homocysteine => L-Methionine. S-Methyl-L-methionine + L-Homocysteine <=> 2 L-Methionine (R11063, EC 2.1.1.10). Catalysed by homocysteine S-methyltransferase: unnamed protein product (AO090010000103).
Folate => Tetrahydrofolate. Tetrahydrofolate + 2 NAD+ <=> Folate + 2 NADH + 2 H+ (R00937, EC 1.5.1.3). Catalysed by dihydrofolate reductase: unnamed protein product.
Folate => Tetrahydrofolate. Tetrahydrofolate + 2 NADP+ <=> Folate + 2 NADPH + 2 H+ (R00940, EC 1.5.1.3). Catalysed by dihydrofolate reductase: unnamed protein product.
Folate <=> Dihydrofolate. Dihydrofolate + NAD+ <=> Folate + NADH + H+ (R02235, EC 1.5.1.3). Catalysed by dihydrofolate reductase: unnamed protein product.
Folate <=> Dihydrofolate. Dihydrofolate + NADP+ <=> Folate + NADPH + H+ (R02236, EC 1.5.1.3). Catalysed by dihydrofolate reductase: unnamed protein product.

## Other genes on the map
unnamed protein product (AO090011000351): glycine dehydrogenase (decarboxylating) [K00281; EC 1.4.4.2]
unnamed protein product (AO090011000486): dihydrolipoamide dehydrogenase [K00382; EC 1.8.1.4]
unnamed protein product (AO090001000337): glycine cleavage system H protein (lipoate-binding) [K02437]

## Compounds on the reference map, across all species
ATP; S-Adenosyl-L-methionine; S-Adenosyl-L-homocysteine; Glycine; L-Serine; L-Methionine; L-Cysteine; Tetrahydrofolate; Choline; 5,10-Methylenetetrahydrofolate; L-Homocysteine; Adenosine; Sarcosine; 10-Formyltetrahydrofolate; dTMP; dUMP; Dihydrofolate; 5-Methyltetrahydrofolate; 5,10-Methenyltetrahydrofolate; Folate; Betaine aldehyde; 5-Formiminotetrahydrofolate; Betaine; N,N-Dimethylglycine; L-Cystathionine; Folinic acid

The pathway described above: One carbon pool by folate - Aspergillus oryzae
KEGG pathway aor00670
Class: Metabolism > Metabolism of cofactors and vitamins

## Modules complete in this genome
Methionine degradation (M00035)
C1-unit interconversion, eukaryotes (M00141)
Cysteine biosynthesis, homocysteine + serine => cysteine (M00338)
Glycine cleavage system (M00621)

## Related pathways
Glycine, serine and threonine metabolism; Cysteine and methionine metabolism; Folate biosynthesis
